MapMan bin: Vesicle trafficking > post-Golgi trafficking > vesicle tethering > RAB5-RAB7-dependent pathway > small GTPase (RAB5)
Species: Coffea canephora
Database: MapMan bin assignment (PLAZA 5.0)
Identifier: 22.3.4.5.1
Parent bin: Vesicle trafficking > post-Golgi trafficking > vesicle tethering > RAB5-RAB7-dependent pathway

Genes assigned to this bin (5):
Cc07_g12700, Cc09_g06710, Cc06_g09590, Cc04_g03390, Cc02_g10990
